L-histidine biosynthesis in Oleispira antarctica RB-8

Class: Amino-acid biosynthesis. Proteins placed by automatic annotation (unreviewed entries).

Sub-pathway: L-histidine from 5-phospho-alpha-D-ribose 1-diphosphate
Step 1 of 9: ATP phosphoribosyltransferase (EC 2.4.2.17). Genes: hisG (OLEAN_C04550, R4YJR5)
  1-(5-phospho-beta-D-ribosyl)-ATP + diphosphate = 5-phospho-alpha-D-ribose 1-diphosphate + ATP [RHEA:18473]
Step 2 of 9: phosphoribosyl-ATP diphosphatase (EC 3.6.1.31). Genes: hisE (OLEAN_C33100, R4YQN7)
  1-(5-phospho-beta-D-ribosyl)-ATP + H2O = 1-(5-phospho-beta-D-ribosyl)-5'-AMP + diphosphate + H(+) [RHEA:22828]
Step 3 of 9: phosphoribosyl-AMP cyclohydrolase (EC 3.5.4.19); phosphoribosyl-ATP diphosphatase (EC 3.6.1.31). Genes: hisI (OLEAN_C33090, R4YRG0)
  1-(5-phospho-beta-D-ribosyl)-5'-AMP + H2O = 1-(5-phospho-beta-D-ribosyl)-5-[(5-phospho-beta-D-ribosylamino)methylideneamino]imidazole-4-carboxamide [RHEA:20049]
  1-(5-phospho-beta-D-ribosyl)-ATP + H2O = 1-(5-phospho-beta-D-ribosyl)-5'-AMP + diphosphate + H(+) [RHEA:22828]
Step 5 of 9: imidazole glycerol-phosphate synthase (EC 4.3.2.10). Genes: hisF (OLEAN_C03470, R4YN62)
  5-[(5-phospho-1-deoxy-D-ribulos-1-ylimino)methylamino]-1-(5-phospho-beta-D-ribosyl)imidazole-4-carboxamide + L-glutamine = D-erythro-1-(imidazol-4-yl)glycerol 3-phosphate + 5-amino-1-(5-phospho-beta-D-ribosyl)imidazole-4-carboxamide + L-glutamate + H(+) [RHEA:24793]
Step 5 of 9: imidazole glycerol-phosphate synthase (EC 4.3.2.10); glutaminase (EC 3.5.1.2). Genes: hisH (OLEAN_C03460, R4YJU8)
  5-[(5-phospho-1-deoxy-D-ribulos-1-ylimino)methylamino]-1-(5-phospho-beta-D-ribosyl)imidazole-4-carboxamide + L-glutamine = D-erythro-1-(imidazol-4-yl)glycerol 3-phosphate + 5-amino-1-(5-phospho-beta-D-ribosyl)imidazole-4-carboxamide + L-glutamate + H(+) [RHEA:24793]
  L-glutamine + H2O = L-glutamate + NH4(+) [RHEA:15889]
Step 6 of 9: imidazoleglycerol-phosphate dehydratase (EC 4.2.1.19). Genes: hisB (OLEAN_C03450, R4YJM3)
  D-erythro-1-(imidazol-4-yl)glycerol 3-phosphate = 3-(imidazol-4-yl)-2-oxopropyl phosphate + H2O [RHEA:11040]
Step 7 of 9: histidinol-phosphate transaminase (EC 2.6.1.9). Genes: hisC (OLEAN_C04570, R4YND4), hisC2 (OLEAN_C13920, R4YQN9)
  L-histidinol phosphate + 2-oxoglutarate = 3-(imidazol-4-yl)-2-oxopropyl phosphate + L-glutamate [RHEA:23744]
Step 9 of 9: histidinol dehydrogenase (EC 1.1.1.23). Genes: hisD (OLEAN_C04560, R4YJZ7)
  L-histidinol + 2 NAD(+) + H2O = L-histidine + 2 NADH + 3 H(+) [RHEA:20641]

Not placed at a step:
Other members. Genes: hisZ (OLEAN_C35690, R4YS31)
